# RNA biosynthesis > RNA polymerase II-dependent transcription > transcription initiation > TFIIh basal transcription factor complex > CAK kinase module > scaffolding component TFB3

Organism: Magnolia biondii
Source: MapMan bin assignment (PLAZA 5.0)

Genes assigned to this bin (1):
- MBI02_g32399_MAGBIO

Identifier: 15.3.3.5.2.3
Parent bin: RNA biosynthesis > RNA polymerase II-dependent transcription > transcription initiation > TFIIh basal transcription factor complex > CAK kinase module
